MapMan bin: RNA biosynthesis > RNA polymerase II-dependent transcription > transcription co-activation > MEDIATOR complex > tail module > component MED5/MED24/MED33
Species: Oropetium thomaeum
Database: MapMan bin assignment (PLAZA 5.0)
Identifier: 15.3.4.4.3.3
Parent bin: RNA biosynthesis > RNA polymerase II-dependent transcription > transcription co-activation > MEDIATOR complex > tail module

Genes assigned to this bin (2):
- Ot_Chr7_g10186
- Ot_Chr7_g26879
